# Homologous recombination - Drosophila grimshawi
KEGG pathway dgr03440
Organism: Drosophila grimshawi (Eukaryotes > Animals > Insects > Diptera)
Projected from a reference pathway through KEGG orthologs, so not all of it need apply to this organism.
Class: Genetic Information Processing > Replication and repair

[Interactions and regulation (reference wiring, genes placed by orthology)]
rad50 binds mre11.
rad50 is linked to 6556923 [NBN] (relation type not given).

[Genes]
mtSSB (6563158): single-stranded DNA-binding protein, mitochondrial [K03111]
rad50 (6559947): DNA repair protein RAD50 [K10866; EC 3.6.-.-]
mre11 (6566840): double-strand break repair protein MRE11 [K10865]
6556923: nibrin [K10867]
tefu (6569928): serine/threonine-protein kinase ATM [K04728; EC 2.7.11.1]
mus101 (6565421): DNA topoisomerase 2-binding protein 1-A [K10728]
Sem1 (6562695): probable 26S proteasome complex subunit sem1 [K10881]
RpA-70 (6563395): replication protein
RPA2 (6566893): replication protein [K10739]
RPA3 (6565853): replication protein [K10740]
spn-A (6564134): DNA repair protein Rad51 homolog [K04482]
6569499: DNA repair protein RAD51 homolog 3 [K10870]
Rad51D (6560313): DNA repair protein Rad51 homolog [K10871]
6568295: DNA repair protein XRCC3 [K10880]
okr (6562163): DNA repair and recombination protein RAD54-like [K10875; EC 5.6.2.-]
PolD1 (6557025): DNA polymerase delta catalytic subunit [K02327; EC 2.7.7.7]
PolD2 (6558369): DNA polymerase delta subunit 2 [K02328]
PolD3 (6562236): DNA polymerase delta subunit 3 [K03504]
Blm (6567886): Bloom syndrome protein homolog [K10901; EC 5.6.2.4]
Top3alpha (6562244): DNA topoisomerase 3-alpha isoform X1 [K03165; EC 5.6.2.1]
Top3beta (6565409): DNA topoisomerase 3-beta [K03165; EC 5.6.2.1]
mus81 (6564621): crossover junction endonuclease MUS81 [K08991; EC 3.1.22.-]
mms4 (6560390): crossover junction endonuclease EME1 [K10882; EC 3.1.22.-]
